Secondary metabolism > phenolics > p-coumaroyl-CoA biosynthesis > phenylalanine ammonia lyase activity > substrate adaptor of regulatory SCF ubiquitin ligase (SAGL1)
Schrenkiella parvula, MapMan bin assignment (PLAZA 5.0)

Identifier: 9.2.1.1.3
Parent bin: Secondary metabolism > phenolics > p-coumaroyl-CoA biosynthesis > phenylalanine ammonia lyase activity

Genes assigned to this bin (1):
- Sp1g40940
